Selenocompound metabolism in Schaalia turicensis
Subsystem of 131111.13 (emmamglass/PATHGENN), a genome-scale metabolic model of Schaalia turicensis. It holds 6 reactions and 14 genes.
The model file names no subsystems; reactions are grouped by the subsystem or pathway that their identifiers have in BiGG, VMH, KEGG or MetaCyc, so a group may be only a fragment of its pathway.
The model names genes by KEGG entries, such as soo:FBF35_03760. These are probably homologs, not this organism's own genes.

reaction | equation | compartment | EC | gene rule | PMID
rxn03379_c: Selenocystathionine L-homocysteine-lyase (deaminating) | Selenocystathionine + H2O <=> Selenohomocysteine + NH3 + Pyruvate | cytosol | 4.4.1.8 | soo:FBF35_03760 or amy:ADJ76_07930 | -
rxn16206_c: 5-methyltetrahydropteroyltri-L-glutamate:L-selenohomocysteine Se-methyltransferase | 5-Methyltetrahydropteroyltri-L-glutamate + Selenohomocysteine <=> Selenomethionine + Tetrahydropteroyltri-L-glutamate | cytosol | 2.1.1.13, 2.1.1.14 | soo:FBF35_03670 or gry:D7I44_01340 | -
rxn32752_c: Hydrogen selenide:NADP+ oxidoreductase | 3 NADPH + Selenite + 4 H+ <=> 3 NADP + Selenide + 3 H2O | cytosol | 1.8.1.-, 1.8.1.9 | hym:N008_08490 or soo:FBF35_00085 or req:REQ_25220 | -
rxn27531_c: Selenide,Water Dikinase | H2O + ATP + Selenide <=> Selenophosphate + Phosphate + AMP + H+ | cytosol | 2.7.9.3 | tgl:HFZ77_18775 | -
rxn16213_c: methaneselenol:NADP+ oxidoreductase | Methylselenic acid + 2 NADPH + 3 H+ <=> Methaneselenol + 2 H2O + 2 NADP | cytosol | 1.8.1.9 | hym:N008_08490 or soo:FBF35_00085 or req:REQ_25220 | -
rxn23129_c: ATP:selenate adenylyltransferase | Selenate + ATP <=> PPi + Adenylylselenate | cytosol | 2.7.7.4 | xau:Xaut_1400 or nde:NIDE0411 or pmob:HG718_01310 or rpe:RPE_1761 or pcay:FRD00_13355 or azz:DEW08_13305 | -